# Abcg5
Organism: Rattus norvegicus (translated from human by orthology)
Evidence: text mining, prediction, high-throughput screens or automatic expansion of pathway diagrams; not curated as such by hand
Identifier: Q99PE7
Protein name: ATP-binding cassette sub-family G member 5

Text-mined or predicted regulation:
- Nr1h2 (Oxysterols receptor LXR-beta) induces transcription of Abcg5 [TFactS, DoRothEA confidence D; PMID 19258656]
- Nr1h4 induces transcription of Abcg5 [ExTRI; PMID 21319191]
- Transcription factors without a cited paper, each regulates transcription of Abcg5: Egr1, Mitf [PAZAR, DoRothEA confidence D]